Target: B2RYR1
Organism: Rattus norvegicus (translated from human by orthology)
Identifier: B2RYR1

Regulation collected from pathway and interaction resources:
A0A8I6A6S0 acts on B2RYR1 [HPRD, PhosphoPoint, SPIKE; PMID 9837900, 16189514]
Signalling regulators without a cited paper, each activates B2RYR1: A0A8I5ZXN2, Ccne1 [Wang]
Signalling regulators without a cited paper, each inhibits B2RYR1: Pik3cg [Wang]
A6K6Z2 induces transcription of B2RYR1 [HTRI, HTRIdb, DoRothEA confidence D; PMID 17522055]
A6KC47 induces transcription of B2RYR1 [HTRI, HTRIdb, DoRothEA confidence D; PMID 16518840]
Foxa1 induces transcription of B2RYR1 [DoRothEA-A, HTRI, HTRIdb, PAZAR, DoRothEA confidence A; PMID 16331276]
Irf2 induces transcription of B2RYR1 [ExTRI, NTNU.Curated; PMID 11722583]